CTP biosynthesis via salvage pathway in Francisella tularensis subsp. tularensis SCHU S4

Class: Pyrimidine metabolism. Proteins placed by automatic annotation (unreviewed entries).

Sub-pathway: CTP from cytidine
Step 1 of 3: uridine/cytidine kinase (EC 2.7.1.48). Genes: udk (FTT_0702, Q5NGX4)
  cytidine + ATP = CMP + ADP + H(+) [RHEA:24674]
  uridine + ATP = UMP + ADP + H(+) [RHEA:16825]
